# Glutathione metabolism - Chitinophaga filiformis
KEGG pathway cfil00480
Organism: Chitinophaga filiformis (Prokaryotes > Bacteria > Bacteroidota > Chitinophaga)
Projected from a reference pathway through KEGG orthologs, so not all of it need apply to this organism.
Class: Metabolism > Metabolism of other amino acids

Reactions
  L-Glutamate => gamma-L-Glutamyl-L-cysteine. ATP + L-Glutamate + L-Cysteine <=> ADP + Orthophosphate + gamma-L-Glutamyl-L-cysteine (R00894, EC 6.3.2.2). Catalysed by glutamate---cysteine ligase / carboxylate-amine ligase: MYF79_13855.
  Glutathione => Glutathione disulfide. Hydrogen peroxide + 2 Glutathione <=> Glutathione disulfide + 2 H2O (R00274, EC 1.11.1.9). Catalysed by glutathione peroxidase: MYF79_04355.
  Glutathione => Cys-Gly + L-Glutamate. Glutathione + H2O <=> Cys-Gly + L-Glutamate (R00494, EC 3.4.19.13). Catalysed by gamma-glutamyltranspeptidase / glutathione hydrolase: ggt (MYF79_13905), MYF79_06505.
  Cys-Gly => Glycine + L-Cysteine. Cys-Gly + H2O <=> L-Cysteine + Glycine (R00899, EC 3.4.11.2). Catalysed by aminopeptidase N: MYF79_07045.
  Glutathione + L-Amino acid => (5-L-Glutamyl)-L-amino acid + Cys-Gly. Glutathione + L-Amino acid <=> Cys-Gly + (5-L-Glutamyl)-L-amino acid (R01262, EC 2.3.2.2). Catalysed by gamma-glutamyltranspeptidase / glutathione hydrolase: ggt, MYF79_06505.
  R-S-Glutathione => R-S-Cysteinylglycine + L-Glutamate. R-S-Glutathione + H2O <=> R-S-Cysteinylglycine + L-Glutamate (R03916, EC 2.3.2.2). Catalysed by gamma-glutamyltranspeptidase / glutathione hydrolase: ggt, MYF79_06505.
  R-S-Cysteinylglycine => S-Substituted L-cysteine + Glycine. R-S-Cysteinylglycine + H2O <=> S-Substituted L-cysteine + Glycine (R04951, EC 3.4.11.2). Catalysed by aminopeptidase N: MYF79_07045.
  NADP+ => NADPH. Isocitrate + NADP+ <=> 2-Oxoglutarate + CO2 + NADPH + H+ (R00267, EC 1.1.1.42). Catalysed by isocitrate dehydrogenase: icd (MYF79_28895), MYF79_28900.
  NADP+ => NADPH. 6-Phospho-D-gluconate + NADP+ <=> D-Ribulose 5-phosphate + CO2 + NADPH + H+ (R01528, EC 1.1.1.44). Catalysed by 6-phosphogluconate dehydrogenase: gndA (MYF79_07425).
  NADP+ => NADPH. beta-D-Glucose 6-phosphate + NADP+ <=> D-Glucono-1,5-lactone 6-phosphate + NADPH + H+ (R02736, EC 1.1.1.363, 1.1.1.49). Catalysed by glucose-6-phosphate 1-dehydrogenase: zwf (MYF79_07430).
  Putrescine => Spermidine. S-Adenosylmethioninamine + Putrescine <=> 5'-Methylthioadenosine + Spermidine (R01920, EC 2.5.1.16). Catalysed by spermidine synthase: MYF79_07900.
  Cadaverine => Aminopropylcadaverine. S-Adenosylmethioninamine + Cadaverine <=> 5'-Methylthioadenosine + Aminopropylcadaverine (R08359, EC 2.5.1.16). Catalysed by spermidine synthase: MYF79_07900.
